Lipoprotein biosynthesis (diacylglyceryl transfer) in Kibdelosporangium aridum

Class: Protein modification. Proteins placed by automatic annotation (unreviewed entries).

Member: phosphatidylglycerol--prolipoprotein diacylglyceryl transferase (EC 2.5.1.145). Genes: lgt (SAMN05661093_04574, A0A1W2EKB8), lgt (SAMN05661093_09007, A0A1W2FTH6)
  L-cysteinyl-[prolipoprotein] + a 1,2-diacyl-sn-glycero-3-phospho-(1'-sn-glycerol) = an S-1,2-diacyl-sn-glyceryl-L-cysteinyl-[prolipoprotein] + sn-glycerol 1-phosphate + H(+) [RHEA:56712]
